(R)-pantothenate biosynthesis in Desulfobacca acetoxidans DSM 11109

Class: Cofactor biosynthesis. Proteins placed by automatic annotation (unreviewed entries).

Sub-pathway: (R)-pantoate from 3-methyl-2-oxobutanoate
Step 2 of 2: 2-dehydropantoate 2-reductase (EC 1.1.1.169). Genes: Desac_0003 (F2NGJ5), Desac_1569 (F2NHT8)
  (R)-pantoate + NADP(+) = 2-dehydropantoate + NADPH + H(+) [RHEA:16233]

Sub-pathway: beta-alanine from L-aspartate
Step 1 of 1: aspartate 1-decarboxylase (EC 4.1.1.11). Genes: panD (Desac_1397, F2NJ81)
  L-aspartate + H(+) = beta-alanine + CO2 [RHEA:19497]

Sub-pathway: (R)-pantothenate from (R)-pantoate and beta-alanine
Step 1 of 1: pantoate--beta-alanine ligase (AMP-forming) (EC 6.3.2.1). Genes: panC (Desac_1398, F2NJ82)
  (R)-pantoate + beta-alanine + ATP = (R)-pantothenate + AMP + diphosphate + H(+) [RHEA:10912]
